A KEGG organism pathway
Organism: Mycobacteroides immunogenum (Prokaryotes > Bacteria > Actinomycetota > Mycobacteroides)
Projected from a reference pathway through KEGG orthologs, so not all of it need apply to this organism.

Reaction sequence 1:
Step 1: L-Aspartate => 4-Phospho-L-aspartate. ATP + L-Aspartate <=> ADP + 4-Phospho-L-aspartate (R00480, EC 2.7.2.4). Catalysed by aspartate kinase: BAB75_02230.
Step 2: 4-Phospho-L-aspartate => L-Aspartate 4-semialdehyde. L-Aspartate 4-semialdehyde + Orthophosphate + NADP+ <=> 4-Phospho-L-aspartate + NADPH + H+ (R02291, EC 1.2.1.11). Catalysed by aspartate-semialdehyde dehydrogenase: BAB75_02235.
Step 3: L-Aspartate 4-semialdehyde => (2S,4S)-4-Hydroxy-2,3,4,5-tetrahydrodipicolinate. L-Aspartate 4-semialdehyde + Pyruvate <=> (2S,4S)-4-Hydroxy-2,3,4,5-tetrahydrodipicolinate + H2O (R10147, EC 4.3.3.7). Catalysed by 4-hydroxy-tetrahydrodipicolinate synthase: BAB75_05580, BAB75_16595.
Step 4: (2S,4S)-4-Hydroxy-2,3,4,5-tetrahydrodipicolinate => 2,3,4,5-Tetrahydrodipicolinate. 2,3,4,5-Tetrahydrodipicolinate + NAD+ + H2O <=> (2S,4S)-4-Hydroxy-2,3,4,5-tetrahydrodipicolinate + NADH + H+ (R04198, EC 1.17.1.8). Catalysed by 4-hydroxy-tetrahydrodipicolinate reductase: BAB75_04275, BAB75_16650. Alternatively: 2,3,4,5-Tetrahydrodipicolinate + NADP+ + H2O <=> (2S,4S)-4-Hydroxy-2,3,4,5-tetrahydrodipicolinate + NADPH + H+ (R04199, EC 1.17.1.8). Catalysed by 4-hydroxy-tetrahydrodipicolinate reductase: BAB75_04275, BAB75_16650.
Step 5: 2,3,4,5-Tetrahydrodipicolinate => N-Succinyl-2-L-amino-6-oxoheptanedioate. Succinyl-CoA + 2,3,4,5-Tetrahydrodipicolinate + H2O <=> CoA + N-Succinyl-2-L-amino-6-oxoheptanedioate (R04365, EC 2.3.1.117). Catalysed by 2,3,4,5-tetrahydropyridine-2,6-dicarboxylate N-succinyltransferase: BAB75_07185.
Step 6: N-Succinyl-2-L-amino-6-oxoheptanedioate <=> N-Succinyl-LL-2,6-diaminoheptanedioate. N-Succinyl-LL-2,6-diaminoheptanedioate + 2-Oxoglutarate <=> N-Succinyl-2-L-amino-6-oxoheptanedioate + L-Glutamate (R04475, EC 2.6.1.17). Catalysed by acetylornithine/N-succinyldiaminopimelate aminotransferase: BAB75_12480; N-succinyldiaminopimelate aminotransferase: BAB75_04740.
Step 7: N-Succinyl-LL-2,6-diaminoheptanedioate => LL-2,6-Diaminoheptanedioate. N-Succinyl-LL-2,6-diaminoheptanedioate + H2O <=> Succinate + LL-2,6-Diaminoheptanedioate (R02734, EC 3.5.1.18). Catalysed by succinyl-diaminopimelate desuccinylase: BAB75_07190, BAB75_21545.
Step 8: LL-2,6-Diaminoheptanedioate <=> meso-2,6-Diaminoheptanedioate (R02735, EC 5.1.1.7). Catalysed by diaminopimelate epimerase: BAB75_16360.
Step 9: meso-2,6-Diaminoheptanedioate => L-Lysine. meso-2,6-Diaminoheptanedioate <=> L-Lysine + CO2 (R00451, EC 4.1.1.20). Catalysed by diaminopimelate decarboxylase: BAB75_06135, BAB75_07745.

Further reactions:
meso-2,6-Diaminoheptanedioate => UDP-N-acetylmuramoyl-L-alanyl-gamma-D-glutamyl-meso-2,6-diaminopimelate. ATP + UDP-N-acetylmuramoyl-L-alanyl-D-glutamate + meso-2,6-Diaminoheptanedioate <=> ADP + Orthophosphate + UDP-N-acetylmuramoyl-L-alanyl-gamma-D-glutamyl-meso-2,6-diaminopimelate (R02788, EC 6.3.2.13). Catalysed by UDP-N-acetylmuramoyl-L-alanyl-D-glutamate--2,6-diaminopimelate ligase: BAB75_10870.
UDP-N-acetylmuramoyl-L-alanyl-gamma-D-glutamyl-meso-2,6-diaminopimelate => UDP-N-acetylmuramoyl-L-alanyl-D-glutamyl-6-carboxy-L-lysyl-D-alanyl-D-alanine. ATP + UDP-N-acetylmuramoyl-L-alanyl-gamma-D-glutamyl-meso-2,6-diaminopimelate + D-Alanyl-D-alanine <=> ADP + Orthophosphate + UDP-N-acetylmuramoyl-L-alanyl-D-glutamyl-6-carboxy-L-lysyl-D-alanyl-D-alanine (R04617, EC 6.3.2.10). Catalysed by UDP-N-acetylmuramoyl-tripeptide--D-alanyl-D-alanine ligase: BAB75_10875.
L-Homoserine <=> L-Aspartate 4-semialdehyde. L-Homoserine + NAD+ <=> L-Aspartate 4-semialdehyde + NADH + H+ (R01773, EC 1.1.1.3). Catalysed by homoserine dehydrogenase: BAB75_07750.
L-Homoserine <=> L-Aspartate 4-semialdehyde. L-Homoserine + NADP+ <=> L-Aspartate 4-semialdehyde + NADPH + H+ (R01775, EC 1.1.1.3). Catalysed by homoserine dehydrogenase: BAB75_07750.

This pathway is Lysine biosynthesis - Mycobacteroides immunogenum.
KEGG pathway miz00300
Class: Metabolism > Amino acid metabolism

Modules complete in this genome:
Lysine biosynthesis, succinyl-DAP pathway, aspartate => lysine (M00016)
